# Terpenoid backbone biosynthesis - Bifidobacterium actinocoloniiforme
KEGG pathway bact00900
Organism: Bifidobacterium actinocoloniiforme (Prokaryotes > Bacteria > Actinomycetota > Bifidobacterium)
Genes are placed on KEGG's reference pathway by orthology. The organism may not use every step.
Class: Metabolism > Metabolism of terpenoids and polyketides

C10-C20 isoprenoid biosynthesis, bacteria (module M00364, complete in this genome)
(1) Dimethylallyl diphosphate + Isopentenyl diphosphate => Geranyl diphosphate. Dimethylallyl diphosphate + Isopentenyl diphosphate <=> Diphosphate + Geranyl diphosphate (R01658, EC 2.5.1.1). Catalysed by geranylgeranyl diphosphate synthase, type I: AB656_02780.
(2) Geranyl diphosphate + Isopentenyl diphosphate => trans,trans-Farnesyl diphosphate. Geranyl diphosphate + Isopentenyl diphosphate <=> Diphosphate + trans,trans-Farnesyl diphosphate (R02003, EC 2.5.1.10). Catalysed by geranylgeranyl diphosphate synthase, type I: AB656_02780.
(3) trans,trans-Farnesyl diphosphate + Isopentenyl diphosphate => Geranylgeranyl diphosphate. trans,trans-Farnesyl diphosphate + Isopentenyl diphosphate <=> Diphosphate + Geranylgeranyl diphosphate (R02061, EC 2.5.1.29). Catalysed by geranylgeranyl diphosphate synthase, type I: AB656_02780.

C5 isoprenoid biosynthesis, mevalonate pathway (module M00095, partly present)
(1) Acetyl-CoA <=> Acetoacetyl-CoA. Reaction R00238. No gene is listed for this step.
(2) Acetoacetyl-CoA + Acetyl-CoA => (S)-3-Hydroxy-3-methylglutaryl-CoA. Reaction R01978. No gene is listed for this step.
(3) (S)-3-Hydroxy-3-methylglutaryl-CoA => (R)-Mevalonate. Reaction R02082. No gene is listed for this step.
(4) (R)-Mevalonate => (R)-5-Phosphomevalonate. ATP + (R)-Mevalonate <=> ADP + (R)-5-Phosphomevalonate (R02245, EC 2.7.1.36). Catalysed by mevalonate kinase: AB656_06350.
(5) (R)-5-Phosphomevalonate => (R)-5-Diphosphomevalonate. ATP + (R)-5-Phosphomevalonate <=> ADP + (R)-5-Diphosphomevalonate (R03245, EC 2.7.4.2). Catalysed by phosphomevalonate kinase: AB656_06360.
(6) (R)-5-Diphosphomevalonate => Isopentenyl diphosphate. ATP + (R)-5-Diphosphomevalonate <=> ADP + Orthophosphate + Isopentenyl diphosphate + CO2 (R01121, EC 4.1.1.33). Catalysed by diphosphomevalonate decarboxylase: AB656_06355.
(7) Isopentenyl diphosphate <=> Dimethylallyl diphosphate (R01123, EC 5.3.3.2). Catalysed by isopentenyl-diphosphate Delta-isomerase: AB656_06365.

Further reactions
  trans,trans-Farnesyl diphosphate => di-trans,poly-cis-Undecaprenyl diphosphate. trans,trans-Farnesyl diphosphate + 8 Isopentenyl diphosphate <=> di-trans,poly-cis-Undecaprenyl diphosphate + 8 Diphosphate (R06447, EC 2.5.1.31). Catalysed by undecaprenyl diphosphate synthase: AB656_00795.

Modules complete in this genome
  C10-C20 isoprenoid biosynthesis, bacteria (M00364)
  C10-C20 isoprenoid biosynthesis, archaea (M00365)
